One subsystem of KBase model GCF_001274535.1, a genome-scale metabolic model of Leptotrichia sp. oral taxon 212: 11 reactions and 2 genes.
The model file names no subsystems; reactions are grouped by the subsystem or pathway that their identifiers have in BiGG, VMH, KEGG or MetaCyc, so a group may be only a fragment of its pathway.

1. L-Tyrosine:2-oxoglutarate aminotransferase, EC 2.6.1.1, 2.6.1.5, 2.6.1.57
   2-Oxoglutarate + L-Tyrosine <-> L-Glutamate + p-hydroxyphenylpyruvate  (cytosol)
   Genes: AMK43_RS06920 and AMK43_RS05705

2. all-trans-octaprenyl-diphosphate:4-hydroxybenzoate 3-octaprenyltransferase, EC 2.5.1.-, 2.5.1.39
   4-Hydroxybenzoate + Farnesylfarnesylgeraniol -> PPi + H+ + 3-Octaprenyl-4-hydroxybenzoate  (cytosol)

3. 3-octaprenyl-4-hydroxybenzoate carboxy-lyase, EC 4.1.1.-
   H+ + 3-Octaprenyl-4-hydroxybenzoate -> CO2 + 2-Octaprenylphenol  (cytosol)

4. (1R,6R)-6-hydroxy-2-succinylcyclohexa-2,4-diene-1-carboxylate hydrolyase (2-succinylbenzoate-forming), EC 4.2.1.113
   SHCHC -> H2O + Succinylbenzoate  (cytosol)

5. O-Succinylbenzoate:CoA ligase (AMP-forming), EC 6.2.1.26
   ATP + CoA + Succinylbenzoate -> PPi + AMP + H+ + Succinylbenzoyl-CoA  (cytosol)

6. O-Succinylbenzoyl-CoA 1,4-dihydroxy-2-naphthoate-lyase, EC 4.1.3.36
   Succinylbenzoyl-CoA -> CoA + 1-4-Dihydroxy-2-naphthoate  (cytosol)

7. S-adenosyl-L-methionine:3-(all-trans-octaprenyl)benzene-1,2-diol 2-O-methyltransferase, EC 2.1.1.222
   S-Adenosyl-L-methionine + 2-Octaprenyl-6-hydroxyphenol -> S-Adenosyl-homocysteine + H+ + 2-Octaprenyl-6-methoxyphenol  (cytosol)

8. Chorismate hydroxymutase, EC 5.4.4.2, 5.4.99.6
   Chorismate -> Isochorismate  (cytosol)

9. rxn03397_c0, EC 2.1.1.201
   S-Adenosyl-L-methionine + 2-Octaprenyl-6-methoxy-1,4-benzoquinone -> S-Adenosyl-homocysteine + H+ + 2-Octaprenyl-3-methyl-6-methoxy-1,4-benzoquinone  (cytosol)

10. 2-Octaprenyl-3-methyl-6-methoxy-1,4-benzoquinone ,NADPH2:oxygen oxidoreductase, EC 1.14.13.-
   NADPH + O2 + H+ + 2-Octaprenyl-3-methyl-6-methoxy-1,4-benzoquinone -> H2O + NADP + 2-Octaprenyl-3-methyl-5-hydroxy-6-methoxy-1,4-benzoquinone  (cytosol)

11. 3-demethylubiquinone-9 3-o-methyltransferase, EC 2.1.1.64
   S-Adenosyl-L-methionine + 2-Octaprenyl-3-methyl-5-hydroxy-6-methoxy-1,4-benzoquinone -> S-Adenosyl-homocysteine + H+ + Ubiquinone-8  (cytosol)

Genes: AMK43_RS06920, AMK43_RS05705

Subsystem: Ubiquinone and other terpenoid-quinone biosynthesis